Cucsa.362960 targets (part 1 of 5)
Cucumis sativus, PlantRegMap

Method: promoter scan with the factor's binding motif, no further support

Genes with the motif in their promoter (10927):
Cucsa.057610, Cucsa.051220, Cucsa.295130, Cucsa.190200, Cucsa.105870, Cucsa.072980, Cucsa.167490, Cucsa.285890, Cucsa.343170, Cucsa.090380, Cucsa.384890, Cucsa.308520, Cucsa.123070, Cucsa.067080, Cucsa.107650, Cucsa.117290, Cucsa.303580, Cucsa.261630, Cucsa.350770, Cucsa.011550, Cucsa.044940, Cucsa.202190, Cucsa.302490, Cucsa.119710, Cucsa.149770,
Cucsa.098000, Cucsa.192570, Cucsa.177560, Cucsa.218230, Cucsa.374310, Cucsa.310500, Cucsa.253010, Cucsa.182620, Cucsa.083950, Cucsa.066300, Cucsa.044490, Cucsa.377430, Cucsa.138670, Cucsa.149450, Cucsa.033600, Cucsa.160870, Cucsa.111170, Cucsa.340920, Cucsa.278240.2, Cucsa.026480, Cucsa.182660, Cucsa.097360, Cucsa.219310, Cucsa.034570, Cucsa.250520,
Cucsa.128450, Cucsa.003200, Cucsa.280480, Cucsa.217940, Cucsa.118200, Cucsa.119500, Cucsa.252950, Cucsa.201410, Cucsa.366440, Cucsa.392160, Cucsa.307450, Cucsa.340670, Cucsa.217790, Cucsa.304040, Cucsa.249000, Cucsa.026590, Cucsa.264100, Cucsa.242590, Cucsa.149570, Cucsa.256180, Cucsa.109090, Cucsa.260150, Cucsa.021420, Cucsa.339190, Cucsa.102620,
Cucsa.383800, Cucsa.074420, Cucsa.280900, Cucsa.320850, Cucsa.121990, Cucsa.074590, Cucsa.159140, Cucsa.160290, Cucsa.201200, Cucsa.079720, Cucsa.075890, Cucsa.313430, Cucsa.388670, Cucsa.064410, Cucsa.071480, Cucsa.176670, Cucsa.155930, Cucsa.104070, Cucsa.239360, Cucsa.095830, Cucsa.394410, Cucsa.002880, Cucsa.005000, Cucsa.063740, Cucsa.320990,
Cucsa.232880, Cucsa.291270, Cucsa.189380, Cucsa.368720, Cucsa.338940, Cucsa.091510, Cucsa.048120, Cucsa.313790, Cucsa.242760, Cucsa.088040, Cucsa.352960, Cucsa.053690, Cucsa.101770, Cucsa.385640, Cucsa.091180, Cucsa.273720, Cucsa.203590, Cucsa.147800, Cucsa.365290, Cucsa.122860, Cucsa.283210, Cucsa.193060, Cucsa.242130, Cucsa.048810, Cucsa.364470,
Cucsa.170090, Cucsa.032480, Cucsa.385160, Cucsa.127530, Cucsa.277270, Cucsa.268920, Cucsa.283340, Cucsa.101070, Cucsa.265920, Cucsa.342230, Cucsa.104860, Cucsa.081250, Cucsa.102300, Cucsa.072740, Cucsa.320310, Cucsa.252820, Cucsa.395750, Cucsa.303650, Cucsa.172400, Cucsa.257240, Cucsa.336990, Cucsa.232290, Cucsa.115620, Cucsa.181680, Cucsa.117070,
Cucsa.109420, Cucsa.010920, Cucsa.043280, Cucsa.239820, Cucsa.308400, Cucsa.076200, Cucsa.130250, Cucsa.232640, Cucsa.342910, Cucsa.353850, Cucsa.292810, Cucsa.193200, Cucsa.032240, Cucsa.130020, Cucsa.322030, Cucsa.142300, Cucsa.100730, Cucsa.057990, Cucsa.271330, Cucsa.341880, Cucsa.367170, Cucsa.282630, Cucsa.257060, Cucsa.011660, Cucsa.200430,
Cucsa.335520, Cucsa.118490, Cucsa.363830, Cucsa.107010, Cucsa.097250, Cucsa.151920, Cucsa.169050, Cucsa.138420, Cucsa.132870, Cucsa.205320, Cucsa.241640, Cucsa.267240, Cucsa.205070, Cucsa.093370, Cucsa.391970, Cucsa.392180, Cucsa.065500, Cucsa.090080, Cucsa.050070, Cucsa.118240, Cucsa.006330, Cucsa.112800, Cucsa.103610, Cucsa.070040, Cucsa.142360,
Cucsa.124200, Cucsa.083320, Cucsa.169370, Cucsa.251110, Cucsa.284410, Cucsa.329680, Cucsa.212700, Cucsa.112030, Cucsa.017790, Cucsa.198030, Cucsa.149590, Cucsa.147080, Cucsa.261710, Cucsa.044970, Cucsa.213100, Cucsa.172440, Cucsa.254120, Cucsa.120570, Cucsa.161410, Cucsa.213470, Cucsa.341710, Cucsa.256290, Cucsa.217920, Cucsa.166370, Cucsa.254080,
Cucsa.031390, Cucsa.286220, Cucsa.093670, Cucsa.236950, Cucsa.035260, Cucsa.138820, Cucsa.256150, Cucsa.304050, Cucsa.383500, Cucsa.206960, Cucsa.077600, Cucsa.029400, Cucsa.122900, Cucsa.353060, Cucsa.363390, Cucsa.366430, Cucsa.077070, Cucsa.139660, Cucsa.184770, Cucsa.132330, Cucsa.090130, Cucsa.205480, Cucsa.061650, Cucsa.125450, Cucsa.397300,
Cucsa.384730, Cucsa.027570, Cucsa.046860, Cucsa.018000, Cucsa.048260, Cucsa.126570, Cucsa.237190, Cucsa.148480, Cucsa.043530, Cucsa.132500, Cucsa.193170, Cucsa.048300, Cucsa.142450, Cucsa.098200, Cucsa.273080, Cucsa.312970, Cucsa.038020, Cucsa.085250, Cucsa.204920, Cucsa.106780, Cucsa.131880, Cucsa.117340, Cucsa.142590, Cucsa.132060, Cucsa.367120,
Cucsa.360370, Cucsa.357450, Cucsa.087040, Cucsa.144850, Cucsa.054110, Cucsa.249420, Cucsa.381290, Cucsa.109400, Cucsa.066890, Cucsa.241030, Cucsa.205350, Cucsa.047760, Cucsa.162290, Cucsa.123940, Cucsa.332790, Cucsa.373250, Cucsa.372110, Cucsa.385020, Cucsa.342220, Cucsa.303950, Cucsa.378960, Cucsa.095080, Cucsa.180520, Cucsa.236480, Cucsa.111430,
Cucsa.090600, Cucsa.381900, Cucsa.130770, Cucsa.072910, Cucsa.199930, Cucsa.234340, Cucsa.166830, Cucsa.386090, Cucsa.094360, Cucsa.201160, Cucsa.211200, Cucsa.135420, Cucsa.251910, Cucsa.309290, Cucsa.112840, Cucsa.162150, Cucsa.122930, Cucsa.087050, Cucsa.245620, Cucsa.207460, Cucsa.218960, Cucsa.257070, Cucsa.247070, Cucsa.302740, Cucsa.157770,
Cucsa.250480, Cucsa.349390, Cucsa.085570, Cucsa.195780, Cucsa.310470, Cucsa.090290, Cucsa.170820, Cucsa.066090, Cucsa.161760, Cucsa.146530, Cucsa.012900, Cucsa.307880, Cucsa.206860, Cucsa.132720, Cucsa.236170, Cucsa.129720, Cucsa.109570, Cucsa.285050, Cucsa.339860, Cucsa.202100, Cucsa.250150, Cucsa.147100, Cucsa.132200, Cucsa.128830, Cucsa.313490,
Cucsa.149860, Cucsa.267270, Cucsa.116970, Cucsa.087730, Cucsa.266280, Cucsa.097480, Cucsa.321270, Cucsa.185610, Cucsa.245650, Cucsa.109110, Cucsa.104920, Cucsa.288550, Cucsa.213600, Cucsa.395870, Cucsa.111330, Cucsa.302100, Cucsa.123050, Cucsa.333940, Cucsa.255440, Cucsa.143950, Cucsa.032040, Cucsa.101080, Cucsa.284740, Cucsa.133040, Cucsa.384950,
Cucsa.258250, Cucsa.113540, Cucsa.256840, Cucsa.130590, Cucsa.134780, Cucsa.069220, Cucsa.042740, Cucsa.334310, Cucsa.242720, Cucsa.237900, Cucsa.158440, Cucsa.388530, Cucsa.339600, Cucsa.272530, Cucsa.118650, Cucsa.006950, Cucsa.142000, Cucsa.212450, Cucsa.220090, Cucsa.007230, Cucsa.072900, Cucsa.135610, Cucsa.134530, Cucsa.142330, Cucsa.130260,
Cucsa.363880, Cucsa.111890, Cucsa.299760, Cucsa.185210, Cucsa.185710, Cucsa.114290, Cucsa.240520, Cucsa.146940, Cucsa.340660, Cucsa.097770, Cucsa.198510, Cucsa.137960, Cucsa.165410, Cucsa.271260, Cucsa.251630, Cucsa.178230, Cucsa.234260, Cucsa.108440, Cucsa.219090, Cucsa.005570, Cucsa.103560, Cucsa.260020, Cucsa.090870, Cucsa.107070, Cucsa.053630,
Cucsa.383090, Cucsa.167340, Cucsa.348970, Cucsa.372070, Cucsa.156120, Cucsa.257250, Cucsa.065960, Cucsa.340880, Cucsa.322450, Cucsa.157080, Cucsa.367270, Cucsa.008880, Cucsa.369490, Cucsa.334170, Cucsa.280880, Cucsa.032220, Cucsa.104710, Cucsa.362750, Cucsa.105190, Cucsa.011390, Cucsa.027460, Cucsa.242660, Cucsa.361000, Cucsa.024120, Cucsa.398110,
Cucsa.043960, Cucsa.273690, Cucsa.263940, Cucsa.076990, Cucsa.102210, Cucsa.161340, Cucsa.285350, Cucsa.194230, Cucsa.020750, Cucsa.053940, Cucsa.063650, Cucsa.079400, Cucsa.102670, Cucsa.089030, Cucsa.044540, Cucsa.205590, Cucsa.058820, Cucsa.099910, Cucsa.228070, Cucsa.213080, Cucsa.167050, Cucsa.328120, Cucsa.093680, Cucsa.320350, Cucsa.102000,
Cucsa.118690, Cucsa.048690, Cucsa.074220, Cucsa.356910, Cucsa.123170, Cucsa.252780, Cucsa.158990, Cucsa.109280, Cucsa.254040, Cucsa.237390, Cucsa.038880, Cucsa.083500, Cucsa.334580, Cucsa.219780, Cucsa.142930, Cucsa.047430, Cucsa.143170, Cucsa.043580, Cucsa.034690, Cucsa.284690, Cucsa.049990, Cucsa.151860, Cucsa.109390, Cucsa.074520, Cucsa.394450,
Cucsa.088070, Cucsa.157170, Cucsa.303500, Cucsa.308120, Cucsa.238290, Cucsa.113690, Cucsa.066280, Cucsa.257680, Cucsa.142840, Cucsa.256740, Cucsa.346290, Cucsa.122110, Cucsa.239650, Cucsa.189520, Cucsa.235650, Cucsa.357290, Cucsa.139390, Cucsa.136450, Cucsa.213440, Cucsa.319580, Cucsa.012660, Cucsa.048400, Cucsa.161970, Cucsa.195700, Cucsa.281560,
Cucsa.111710, Cucsa.245520, Cucsa.175290, Cucsa.181200, Cucsa.157140, Cucsa.320270, Cucsa.044550, Cucsa.084280, Cucsa.165330, Cucsa.019360, Cucsa.123410, Cucsa.385420, Cucsa.085770, Cucsa.313440, Cucsa.340630, Cucsa.136380, Cucsa.135130, Cucsa.095960, Cucsa.290060, Cucsa.089890, Cucsa.399990, Cucsa.163150, Cucsa.298400, Cucsa.048200, Cucsa.385680,
Cucsa.255290, Cucsa.076160, Cucsa.106700, Cucsa.165590, Cucsa.175340, Cucsa.120600, Cucsa.342440, Cucsa.271230, Cucsa.311250, Cucsa.218510, Cucsa.031350, Cucsa.048540, Cucsa.078690, Cucsa.257160, Cucsa.192440, Cucsa.136140, Cucsa.040640, Cucsa.050560, Cucsa.067270, Cucsa.201270, Cucsa.250450, Cucsa.045100, Cucsa.253110, Cucsa.089500, Cucsa.144350,
Cucsa.032560, Cucsa.280800, Cucsa.339470, Cucsa.158480, Cucsa.257460, Cucsa.307490, Cucsa.363010, Cucsa.236100, Cucsa.332040, Cucsa.089170, Cucsa.045270, Cucsa.052760, Cucsa.213400, Cucsa.381810, Cucsa.197830, Cucsa.284560, Cucsa.395730, Cucsa.048280, Cucsa.198630, Cucsa.077000, Cucsa.160970, Cucsa.176710, Cucsa.020790, Cucsa.349320, Cucsa.102200,
Cucsa.247080, Cucsa.169000, Cucsa.199080, Cucsa.288650, Cucsa.084880, Cucsa.306950, Cucsa.005110, Cucsa.236180, Cucsa.166780, Cucsa.342190, Cucsa.010940, Cucsa.219850, Cucsa.158980, Cucsa.208730, Cucsa.321990, Cucsa.158680, Cucsa.060020, Cucsa.162530, Cucsa.047070, Cucsa.338130, Cucsa.060530, Cucsa.014500, Cucsa.350780, Cucsa.232380, Cucsa.285300,
Cucsa.232390, Cucsa.141800, Cucsa.234390, Cucsa.299400, Cucsa.352310, Cucsa.177690, Cucsa.117000, Cucsa.032420, Cucsa.109870, Cucsa.302660, Cucsa.219910, Cucsa.111920, Cucsa.260290, Cucsa.311630, Cucsa.356250, Cucsa.340610, Cucsa.336920, Cucsa.066120, Cucsa.267070, Cucsa.063200, Cucsa.163570, Cucsa.308100, Cucsa.258430, Cucsa.240790, Cucsa.129070,
Cucsa.300070, Cucsa.349830, Cucsa.098270, Cucsa.174120, Cucsa.250090, Cucsa.255310, Cucsa.091250, Cucsa.181990, Cucsa.308820, Cucsa.038830, Cucsa.205510, Cucsa.317590, Cucsa.360410, Cucsa.364960, Cucsa.084620, Cucsa.228320, Cucsa.184720, Cucsa.383260, Cucsa.128910, Cucsa.069240, Cucsa.102330, Cucsa.185450, Cucsa.119150, Cucsa.032250, Cucsa.166280,
Cucsa.283140, Cucsa.099570, Cucsa.298510, Cucsa.241110, Cucsa.094550, Cucsa.198950, Cucsa.175480, Cucsa.341290, Cucsa.384970, Cucsa.111150, Cucsa.340410, Cucsa.394950, Cucsa.118900, Cucsa.095020, Cucsa.148640, Cucsa.156860, Cucsa.169290, Cucsa.247800, Cucsa.284270, Cucsa.162270, Cucsa.065260, Cucsa.174440, Cucsa.201950, Cucsa.197090, Cucsa.034370,
Cucsa.047450, Cucsa.241060, Cucsa.342340, Cucsa.142900, Cucsa.336900, Cucsa.179680, Cucsa.193440, Cucsa.254260, Cucsa.011820, Cucsa.007200, Cucsa.083890, Cucsa.142180, Cucsa.031540, Cucsa.252630, Cucsa.254610, Cucsa.306460, Cucsa.196270, Cucsa.280950, Cucsa.258720, Cucsa.156940, Cucsa.032210, Cucsa.169460, Cucsa.107280, Cucsa.265840, Cucsa.397670,
Cucsa.147110, Cucsa.012950, Cucsa.175570, Cucsa.081170, Cucsa.055310, Cucsa.271780, Cucsa.045210, Cucsa.241590, Cucsa.259020, Cucsa.357410, Cucsa.359580, Cucsa.286060, Cucsa.129580, Cucsa.193210, Cucsa.311440, Cucsa.167130, Cucsa.358480, Cucsa.356290, Cucsa.089480, Cucsa.336220, Cucsa.370390, Cucsa.360000, Cucsa.391690, Cucsa.066290, Cucsa.327840,
Cucsa.368370, Cucsa.083850, Cucsa.066150, Cucsa.074610, Cucsa.331880, Cucsa.241910, Cucsa.098920, Cucsa.151640, Cucsa.106620, Cucsa.091790, Cucsa.141970, Cucsa.291770, Cucsa.256640, Cucsa.101310, Cucsa.237200, Cucsa.177620, Cucsa.079170, Cucsa.353320, Cucsa.046740, Cucsa.284770, Cucsa.257380, Cucsa.195060, Cucsa.077140, Cucsa.102070, Cucsa.143220,
Cucsa.186410, Cucsa.282850, Cucsa.044260, Cucsa.322760, Cucsa.188190, Cucsa.147540, Cucsa.194250, Cucsa.292860, Cucsa.012670, Cucsa.228100, Cucsa.044660, Cucsa.239800, Cucsa.185390, Cucsa.280520, Cucsa.277670, Cucsa.085580, Cucsa.384960, Cucsa.339210, Cucsa.126400, Cucsa.322020, Cucsa.067150, Cucsa.127480, Cucsa.040630, Cucsa.072630, Cucsa.195160,
Cucsa.045890, Cucsa.050950, Cucsa.119090, Cucsa.050100, Cucsa.148490, Cucsa.254450, Cucsa.260370, Cucsa.141700, Cucsa.068490, Cucsa.077670, Cucsa.078740, Cucsa.363810, Cucsa.302890, Cucsa.041810, Cucsa.244510, Cucsa.138410, Cucsa.111630, Cucsa.304200, Cucsa.365490, Cucsa.193970, Cucsa.340540, Cucsa.219420, Cucsa.133090, Cucsa.040620, Cucsa.135690,
Cucsa.032490, Cucsa.112870, Cucsa.339230, Cucsa.218520, Cucsa.388520, Cucsa.107880, Cucsa.140450, Cucsa.012940, Cucsa.054200, Cucsa.341310, Cucsa.348900, Cucsa.121450, Cucsa.255420, Cucsa.089920, Cucsa.127910, Cucsa.242040, Cucsa.034440, Cucsa.055900, Cucsa.094160, Cucsa.135180, Cucsa.219050, Cucsa.091800, Cucsa.298500, Cucsa.121960, Cucsa.118260,
Cucsa.046730, Cucsa.060650, Cucsa.292820, Cucsa.157340, Cucsa.356180, Cucsa.152080, Cucsa.153180, Cucsa.378640, Cucsa.395910, Cucsa.343680, Cucsa.019270, Cucsa.122660, Cucsa.254130, Cucsa.388380, Cucsa.228210, Cucsa.130200, Cucsa.300670, Cucsa.236930, Cucsa.106800, Cucsa.332690, Cucsa.007300, Cucsa.083070, Cucsa.349530, Cucsa.200410, Cucsa.113220,
Cucsa.012030, Cucsa.326220, Cucsa.032880, Cucsa.394250, Cucsa.086840, Cucsa.323100, Cucsa.111240, Cucsa.258070, Cucsa.046420, Cucsa.175500, Cucsa.149920, Cucsa.342940, Cucsa.142720, Cucsa.219940, Cucsa.397360, Cucsa.012240, Cucsa.175510, Cucsa.148620, Cucsa.115590, Cucsa.103490, Cucsa.394810, Cucsa.086770, Cucsa.156140, Cucsa.319630, Cucsa.102600,
Cucsa.388060, Cucsa.030590, Cucsa.107370, Cucsa.385980, Cucsa.046900, Cucsa.085940, Cucsa.308360, Cucsa.253330, Cucsa.105580, Cucsa.381800, Cucsa.123970, Cucsa.218810, Cucsa.093970, Cucsa.134490, Cucsa.218410, Cucsa.090000, Cucsa.095990, Cucsa.020110, Cucsa.165090, Cucsa.126710, Cucsa.369700, Cucsa.318840, Cucsa.311700, Cucsa.319360, Cucsa.239600,
Cucsa.158420, Cucsa.166880, Cucsa.106550, Cucsa.120620, Cucsa.338900, Cucsa.139150, Cucsa.065820, Cucsa.123080, Cucsa.180200, Cucsa.121170, Cucsa.172910, Cucsa.094340, Cucsa.248550, Cucsa.090160, Cucsa.257500, Cucsa.252990, Cucsa.366740, Cucsa.337930, Cucsa.061950, Cucsa.321700, Cucsa.282940, Cucsa.345860, Cucsa.146520, Cucsa.106740, Cucsa.340310,
Cucsa.259270, Cucsa.313670, Cucsa.337560, Cucsa.155520, Cucsa.340210, Cucsa.158590, Cucsa.105930, Cucsa.112370, Cucsa.124300, Cucsa.147730, Cucsa.053390, Cucsa.164580, Cucsa.120770, Cucsa.334160, Cucsa.395490, Cucsa.117160, Cucsa.107660, Cucsa.338540, Cucsa.091490, Cucsa.339280, Cucsa.189370, Cucsa.013000, Cucsa.379870, Cucsa.160490, Cucsa.141870,
Cucsa.359150, Cucsa.341000, Cucsa.364000, Cucsa.352910, Cucsa.173640, Cucsa.359380, Cucsa.167090, Cucsa.143110, Cucsa.238000, Cucsa.005270, Cucsa.114280, Cucsa.012780, Cucsa.164210, Cucsa.248470, Cucsa.141770, Cucsa.103200, Cucsa.106860, Cucsa.044400, Cucsa.101490, Cucsa.273670, Cucsa.345970, Cucsa.385550, Cucsa.260250, Cucsa.311550, Cucsa.373440.1,
Cucsa.285470, Cucsa.348630, Cucsa.254870, Cucsa.386750, Cucsa.178130, Cucsa.154530, Cucsa.285930, Cucsa.353070, Cucsa.308850, Cucsa.013910, Cucsa.011280, Cucsa.197300, Cucsa.304010, Cucsa.128900, Cucsa.097420, Cucsa.320390, Cucsa.115190, Cucsa.285250, Cucsa.383900, Cucsa.212000, Cucsa.200220, Cucsa.095180, Cucsa.096620, Cucsa.198990, Cucsa.038040,
Cucsa.228010, Cucsa.242430, Cucsa.181720, Cucsa.366910, Cucsa.360190, Cucsa.374330, Cucsa.125530, Cucsa.260060, Cucsa.104390, Cucsa.159790, Cucsa.084640, Cucsa.255400, Cucsa.304290, Cucsa.066580, Cucsa.157230, Cucsa.038800, Cucsa.232060, Cucsa.069460, Cucsa.252800, Cucsa.366860, Cucsa.087450, Cucsa.090630, Cucsa.185350, Cucsa.098240, Cucsa.166890,
Cucsa.310150, Cucsa.207270, Cucsa.334230, Cucsa.178330, Cucsa.285950, Cucsa.085740, Cucsa.198500, Cucsa.342920, Cucsa.201920, Cucsa.158830, Cucsa.307280, Cucsa.313200, Cucsa.271870, Cucsa.004570, Cucsa.043310, Cucsa.345920, Cucsa.218200, Cucsa.277760, Cucsa.146720, Cucsa.059060, Cucsa.311260, Cucsa.022900, Cucsa.160610, Cucsa.322640, Cucsa.059970,
Cucsa.075380, Cucsa.083210, Cucsa.318900, Cucsa.095310, Cucsa.197490, Cucsa.139330, Cucsa.056260, Cucsa.042090, Cucsa.121940, Cucsa.098380, Cucsa.127030, Cucsa.321180, Cucsa.152620, Cucsa.259570, Cucsa.031750, Cucsa.338340, Cucsa.385100, Cucsa.181780, Cucsa.181970, Cucsa.123400, Cucsa.108030, Cucsa.362010, Cucsa.146730, Cucsa.304060, Cucsa.033870,
Cucsa.076120, Cucsa.132590, Cucsa.116830, Cucsa.386100, Cucsa.236530, Cucsa.051070, Cucsa.103110, Cucsa.054670, Cucsa.043450, Cucsa.177890, Cucsa.306750, Cucsa.022910, Cucsa.276050, Cucsa.058460, Cucsa.259940, Cucsa.355820, Cucsa.218780, Cucsa.090660, Cucsa.153430, Cucsa.099350, Cucsa.295100, Cucsa.153230, Cucsa.286030, Cucsa.244220, Cucsa.323220,
Cucsa.313390, Cucsa.069160, Cucsa.139430, Cucsa.109660, Cucsa.132450, Cucsa.235810, Cucsa.234350, Cucsa.391650, Cucsa.237240, Cucsa.115420, Cucsa.033110, Cucsa.395430, Cucsa.237170, Cucsa.162670, Cucsa.220200, Cucsa.361140, Cucsa.207620, Cucsa.068280, Cucsa.313930, Cucsa.219690, Cucsa.229700, Cucsa.086000, Cucsa.178450, Cucsa.198080, Cucsa.090430,
Cucsa.234090, Cucsa.310660, Cucsa.299790, Cucsa.338030, Cucsa.241570, Cucsa.109200, Cucsa.160450, Cucsa.185900, Cucsa.160050, Cucsa.102260, Cucsa.323340, Cucsa.165640, Cucsa.058050, Cucsa.241940, Cucsa.166940, Cucsa.232330, Cucsa.178790, Cucsa.237450, Cucsa.181690, Cucsa.302650, Cucsa.184560, Cucsa.049610, Cucsa.123450, Cucsa.126050, Cucsa.386040,
Cucsa.259450, Cucsa.313020, Cucsa.350590, Cucsa.116770, Cucsa.165980, Cucsa.256970, Cucsa.258700, Cucsa.204930, Cucsa.176730, Cucsa.350580, Cucsa.103100, Cucsa.250110, Cucsa.332680, Cucsa.188180, Cucsa.374140, Cucsa.283510, Cucsa.395780, Cucsa.260170, Cucsa.159620, Cucsa.242710, Cucsa.117650, Cucsa.102570, Cucsa.164870, Cucsa.070240, Cucsa.375270,
Cucsa.166380, Cucsa.057980, Cucsa.166710, Cucsa.360520, Cucsa.142130, Cucsa.141710, Cucsa.192460, Cucsa.174730, Cucsa.235590, Cucsa.255390, Cucsa.271540, Cucsa.363050, Cucsa.202160, Cucsa.118720, Cucsa.108750, Cucsa.121540, Cucsa.352580, Cucsa.321620, Cucsa.201740, Cucsa.220070, Cucsa.111840, Cucsa.184270, Cucsa.046310, Cucsa.349060, Cucsa.261670,
Cucsa.282680, Cucsa.205140, Cucsa.085300, Cucsa.353910, Cucsa.098170, Cucsa.394420, Cucsa.251400, Cucsa.005050, Cucsa.240500, Cucsa.359120, Cucsa.302630, Cucsa.066420, Cucsa.051350, Cucsa.024040, Cucsa.042820, Cucsa.175690, Cucsa.177090, Cucsa.041590, Cucsa.078940, Cucsa.053300, Cucsa.083560, Cucsa.142890, Cucsa.128620, Cucsa.197950, Cucsa.327780,
Cucsa.066800, Cucsa.321870, Cucsa.093920, Cucsa.349310, Cucsa.370430, Cucsa.395190, Cucsa.142380, Cucsa.160250, Cucsa.099260, Cucsa.185020, Cucsa.046650, Cucsa.284480, Cucsa.349460, Cucsa.158530, Cucsa.195100, Cucsa.106510, Cucsa.296080, Cucsa.141730, Cucsa.117110, Cucsa.019390, Cucsa.378980, Cucsa.184300, Cucsa.147040, Cucsa.107910, Cucsa.205010,
Cucsa.045910, Cucsa.387920, Cucsa.058940, Cucsa.045190, Cucsa.207240, Cucsa.193950, Cucsa.261720, Cucsa.147820, Cucsa.134330, Cucsa.261980, Cucsa.258120, Cucsa.285910, Cucsa.100470, Cucsa.023990, Cucsa.357240, Cucsa.104060, Cucsa.054550, Cucsa.349820, Cucsa.053950, Cucsa.118600, Cucsa.383140, Cucsa.081190, Cucsa.012830, Cucsa.321690, Cucsa.158730,
Cucsa.043410, Cucsa.088020, Cucsa.005280, Cucsa.069190, Cucsa.213300, Cucsa.176300, Cucsa.149840, Cucsa.373360, Cucsa.247290, Cucsa.213370, Cucsa.011010, Cucsa.005120, Cucsa.156290, Cucsa.139040, Cucsa.129670, Cucsa.326660, Cucsa.251220, Cucsa.179860, Cucsa.114360, Cucsa.011410, Cucsa.021710, Cucsa.238560, Cucsa.288930, Cucsa.162640, Cucsa.048460,
Cucsa.362310, Cucsa.192520, Cucsa.102140, Cucsa.103910, Cucsa.075580, Cucsa.303960, Cucsa.109370, Cucsa.148070, Cucsa.014090, Cucsa.143870, Cucsa.321410, Cucsa.095070, Cucsa.308860, Cucsa.090270, Cucsa.118890, Cucsa.312290, Cucsa.160960, Cucsa.129100, Cucsa.019880, Cucsa.378880, Cucsa.336870, Cucsa.260270, Cucsa.165990, Cucsa.105600, Cucsa.046440,
Cucsa.120470, Cucsa.174360, Cucsa.157370, Cucsa.134800, Cucsa.106440, Cucsa.122950, Cucsa.094720, Cucsa.018340, Cucsa.053580, Cucsa.050170, Cucsa.163280, Cucsa.115650, Cucsa.237360, Cucsa.130320, Cucsa.119530, Cucsa.139290, Cucsa.352350, Cucsa.362390, Cucsa.163800, Cucsa.325950, Cucsa.068420, Cucsa.386580, Cucsa.238500, Cucsa.160070, Cucsa.032330,
Cucsa.057960, Cucsa.254210, Cucsa.077550, Cucsa.218280, Cucsa.092250, Cucsa.394070, Cucsa.362820, Cucsa.102880, Cucsa.178990, Cucsa.237930, Cucsa.116930, Cucsa.370500, Cucsa.095000, Cucsa.040390, Cucsa.011980, Cucsa.109830, Cucsa.143850, Cucsa.319490, Cucsa.232320, Cucsa.075450, Cucsa.298440, Cucsa.322880, Cucsa.022190, Cucsa.362340, Cucsa.370560,
Cucsa.311030, Cucsa.096780, Cucsa.375170, Cucsa.281120, Cucsa.311120, Cucsa.121480, Cucsa.011250, Cucsa.129630, Cucsa.065530, Cucsa.360310, Cucsa.320890, Cucsa.256450, Cucsa.334710, Cucsa.169190, Cucsa.359360, Cucsa.161200, Cucsa.132760, Cucsa.256790, Cucsa.087520, Cucsa.363250, Cucsa.338990, Cucsa.302790, Cucsa.161040, Cucsa.067060, Cucsa.310650,
Cucsa.377770, Cucsa.337710, Cucsa.143010, Cucsa.106150, Cucsa.377840, Cucsa.162770, Cucsa.212650, Cucsa.138770, Cucsa.161510, Cucsa.156010, Cucsa.135440, Cucsa.120950, Cucsa.058060, Cucsa.282730, Cucsa.325910, Cucsa.304140, Cucsa.202790, Cucsa.257610, Cucsa.205080, Cucsa.337370, Cucsa.178660, Cucsa.169020, Cucsa.240680, Cucsa.087610, Cucsa.052690,
Cucsa.091630, Cucsa.328220, Cucsa.139360, Cucsa.283120, Cucsa.192180, Cucsa.163140, Cucsa.277660, Cucsa.341840, Cucsa.271670, Cucsa.108080, Cucsa.328200, Cucsa.232570, Cucsa.159000, Cucsa.130380, Cucsa.049620, Cucsa.083240, Cucsa.079930, Cucsa.397610, Cucsa.127990, Cucsa.072920, Cucsa.103710, Cucsa.066780, Cucsa.066320, Cucsa.162100, Cucsa.383600,
Cucsa.116380, Cucsa.223420, Cucsa.195660, Cucsa.338570, Cucsa.168320, Cucsa.054180, Cucsa.041790, Cucsa.152590, Cucsa.367290, Cucsa.271040, Cucsa.198340, Cucsa.369460, Cucsa.011310, Cucsa.321940, Cucsa.057880, Cucsa.062040, Cucsa.127130, Cucsa.365750, Cucsa.284680, Cucsa.162860, Cucsa.341990, Cucsa.130360, Cucsa.204980, Cucsa.361010, Cucsa.187470,
Cucsa.164740, Cucsa.106720, Cucsa.207530, Cucsa.127500, Cucsa.032550, Cucsa.183300, Cucsa.155380, Cucsa.240730, Cucsa.112960, Cucsa.307910, Cucsa.058760, Cucsa.059830, Cucsa.136400, Cucsa.311500, Cucsa.156360, Cucsa.244650, Cucsa.364690, Cucsa.193920, Cucsa.236080, Cucsa.137400, Cucsa.348600, Cucsa.257140, Cucsa.193360, Cucsa.266050, Cucsa.149610,
Cucsa.395980, Cucsa.395340, Cucsa.106600, Cucsa.318520, Cucsa.301950, Cucsa.266210, Cucsa.318620, Cucsa.341260, Cucsa.025130, Cucsa.395180, Cucsa.271710, Cucsa.180160, Cucsa.387680, Cucsa.192480, Cucsa.198870, Cucsa.285550, Cucsa.012110, Cucsa.157750, Cucsa.185670, Cucsa.353140, Cucsa.138930, Cucsa.159710, Cucsa.088290, Cucsa.095660, Cucsa.032510,
Cucsa.103870, Cucsa.146900, Cucsa.353150, Cucsa.124740, Cucsa.368410, Cucsa.196660, Cucsa.012190, Cucsa.384860, Cucsa.383610, Cucsa.240390, Cucsa.378430, Cucsa.311200, Cucsa.253620, Cucsa.219150, Cucsa.258290, Cucsa.099250, Cucsa.368450, Cucsa.341590, Cucsa.166230, Cucsa.152790, Cucsa.162680, Cucsa.178970, Cucsa.327960, Cucsa.104220, Cucsa.272580,
Cucsa.304000, Cucsa.202340, Cucsa.280960, Cucsa.135870, Cucsa.238330, Cucsa.295150, Cucsa.364480, Cucsa.196600, Cucsa.134470, Cucsa.043910, Cucsa.096240, Cucsa.242470, Cucsa.298420, Cucsa.088650, Cucsa.250190, Cucsa.378630, Cucsa.180560, Cucsa.200060, Cucsa.310610, Cucsa.301940, Cucsa.032190, Cucsa.125400, Cucsa.329670, Cucsa.238090, Cucsa.238420,
Cucsa.184390, Cucsa.115550, Cucsa.031430, Cucsa.148390, Cucsa.031620, Cucsa.338360, Cucsa.095680, Cucsa.345820, Cucsa.331970, Cucsa.085750, Cucsa.375430, Cucsa.165220, Cucsa.091050, Cucsa.304130, Cucsa.229260, Cucsa.139500, Cucsa.358510, Cucsa.108720, Cucsa.260490, Cucsa.126020, Cucsa.012990, Cucsa.098440, Cucsa.310270, Cucsa.245360, Cucsa.388680,
Cucsa.349330, Cucsa.046760, Cucsa.119060, Cucsa.284020, Cucsa.213720, Cucsa.124210, Cucsa.355840, Cucsa.260130, Cucsa.205780, Cucsa.320160, Cucsa.382220, Cucsa.353730, Cucsa.252210, Cucsa.096130, Cucsa.338430, Cucsa.356130, Cucsa.032410, Cucsa.047400, Cucsa.117200, Cucsa.241370, Cucsa.017770, Cucsa.312180, Cucsa.040680, Cucsa.081290, Cucsa.143450,
Cucsa.157330, Cucsa.059100, Cucsa.198980, Cucsa.239590, Cucsa.260220, Cucsa.047230, Cucsa.147760, Cucsa.100150, Cucsa.149710, Cucsa.352950, Cucsa.202200, Cucsa.134370, Cucsa.136230, Cucsa.398080, Cucsa.301740, Cucsa.242160, Cucsa.076370, Cucsa.004950, Cucsa.180190, Cucsa.337540, Cucsa.177510, Cucsa.105480, Cucsa.096830, Cucsa.271120, Cucsa.377280,
Cucsa.106490, Cucsa.252550, Cucsa.158070, Cucsa.285780, Cucsa.182420, Cucsa.310170, Cucsa.278560, Cucsa.012160, Cucsa.151200, Cucsa.387900, Cucsa.011160, Cucsa.194060, Cucsa.202300, Cucsa.124510, Cucsa.016400, Cucsa.339980, Cucsa.395100, Cucsa.311900, Cucsa.212340, Cucsa.116660, Cucsa.350840, Cucsa.089620, Cucsa.333910, Cucsa.318570, Cucsa.179880,
Cucsa.332280, Cucsa.143740, Cucsa.219390, Cucsa.078040, Cucsa.121930, Cucsa.281910, Cucsa.300750, Cucsa.349680, Cucsa.089010, Cucsa.102970, Cucsa.140680, Cucsa.065600, Cucsa.201970, Cucsa.108060, Cucsa.098470, Cucsa.132430, Cucsa.322540, Cucsa.130480, Cucsa.283060, Cucsa.336970, Cucsa.102550, Cucsa.167420, Cucsa.093980, Cucsa.212310, Cucsa.212200,
Cucsa.150540, Cucsa.321280, Cucsa.395720, Cucsa.104840, Cucsa.144080, Cucsa.175980, Cucsa.131910, Cucsa.033070, Cucsa.119110, Cucsa.054600, Cucsa.388660, Cucsa.330510, Cucsa.394740, Cucsa.339660, Cucsa.241850, Cucsa.046010, Cucsa.200310, Cucsa.152700, Cucsa.388020, Cucsa.129410, Cucsa.091580, Cucsa.252740, Cucsa.340120, Cucsa.143830, Cucsa.019380,
Cucsa.300860, Cucsa.286170, Cucsa.201960, Cucsa.364060, Cucsa.303400, Cucsa.253690, Cucsa.282960, Cucsa.103680, Cucsa.098710, Cucsa.381910, Cucsa.218150, Cucsa.338270, Cucsa.069280, Cucsa.103530, Cucsa.161550, Cucsa.240270, Cucsa.348710, Cucsa.309020, Cucsa.385240, Cucsa.012100, Cucsa.083410, Cucsa.234130, Cucsa.316110, Cucsa.034660, Cucsa.395290,
Cucsa.128610, Cucsa.170840, Cucsa.340770, Cucsa.098300, Cucsa.176000, Cucsa.127980, Cucsa.248570, Cucsa.250000, Cucsa.276290, Cucsa.179700, Cucsa.242000, Cucsa.096070, Cucsa.292850, Cucsa.290460, Cucsa.365450, Cucsa.291550, Cucsa.139310, Cucsa.182630, Cucsa.150740, Cucsa.109980, Cucsa.161900, Cucsa.321810, Cucsa.065350, Cucsa.375260, Cucsa.359660,
Cucsa.029930, Cucsa.368350, Cucsa.258750, Cucsa.012590, Cucsa.115640, Cucsa.321160, Cucsa.353210, Cucsa.004980, Cucsa.136300, Cucsa.137530, Cucsa.250010, Cucsa.161870, Cucsa.374150, Cucsa.391860, Cucsa.350860, Cucsa.189440, Cucsa.091520, Cucsa.109430, Cucsa.176890, Cucsa.005420, Cucsa.047840, Cucsa.144070, Cucsa.005310, Cucsa.130820, Cucsa.293270,
Cucsa.205180, Cucsa.061730, Cucsa.273070, Cucsa.199910, Cucsa.345910, Cucsa.165420, Cucsa.344710, Cucsa.385270, Cucsa.332410, Cucsa.175960, Cucsa.168600, Cucsa.078280, Cucsa.084610, Cucsa.232240, Cucsa.283870, Cucsa.242450, Cucsa.237440, Cucsa.356380, Cucsa.194050, Cucsa.151870, Cucsa.311520, Cucsa.201290, Cucsa.054680, Cucsa.042160, Cucsa.240660,
Cucsa.362760, Cucsa.138920, Cucsa.174430, Cucsa.088240, Cucsa.123430, Cucsa.072580, Cucsa.283520, Cucsa.119990, Cucsa.112170, Cucsa.339020, Cucsa.226960, Cucsa.397930, Cucsa.105750, Cucsa.385280, Cucsa.096950, Cucsa.099320, Cucsa.112080, Cucsa.258760, Cucsa.043570, Cucsa.247780, Cucsa.248880, Cucsa.161750, Cucsa.038520, Cucsa.032990, Cucsa.326900,
Cucsa.121820, Cucsa.207260, Cucsa.303340, Cucsa.112760, Cucsa.236560, Cucsa.288850.2, Cucsa.239750, Cucsa.094230, Cucsa.196780, Cucsa.226870, Cucsa.254700, Cucsa.131990, Cucsa.395080, Cucsa.349270, Cucsa.119360, Cucsa.149440, Cucsa.220360, Cucsa.362630, Cucsa.178710, Cucsa.111620, Cucsa.130460, Cucsa.056140, Cucsa.251900, Cucsa.058890, Cucsa.179010,
Cucsa.395060, Cucsa.151990, Cucsa.117720, Cucsa.356560, Cucsa.061590, Cucsa.395760, Cucsa.175950, Cucsa.273730, Cucsa.131250, Cucsa.219000, Cucsa.106080, Cucsa.298390, Cucsa.156850, Cucsa.109450, Cucsa.051200, Cucsa.273660, Cucsa.160380, Cucsa.097350, Cucsa.379640, Cucsa.206910, Cucsa.068360, Cucsa.265980, Cucsa.046390, Cucsa.173200, Cucsa.162090,
Cucsa.143370, Cucsa.106480, Cucsa.099370, Cucsa.286400, Cucsa.162130, Cucsa.139740, Cucsa.005160, Cucsa.062000, Cucsa.383480, Cucsa.016990, Cucsa.160950, Cucsa.261750, Cucsa.174530, Cucsa.000890, Cucsa.341440, Cucsa.016480, Cucsa.303150, Cucsa.301870, Cucsa.044720, Cucsa.307990, Cucsa.050920, Cucsa.201390, Cucsa.284360, Cucsa.255020, Cucsa.142240,
Cucsa.381940, Cucsa.047020, Cucsa.302610, Cucsa.109330, Cucsa.241560, Cucsa.032690, Cucsa.383530, Cucsa.086670, Cucsa.240760, Cucsa.180980, Cucsa.192300, Cucsa.312310, Cucsa.377690, Cucsa.089430, Cucsa.086730, Cucsa.018100, Cucsa.313230, Cucsa.178290, Cucsa.003910, Cucsa.162440, Cucsa.130050, Cucsa.082220, Cucsa.160060, Cucsa.149390, Cucsa.112630,
Cucsa.099360, Cucsa.202360, Cucsa.185340, Cucsa.123500, Cucsa.253790, Cucsa.069780, Cucsa.124180, Cucsa.113230, Cucsa.239890, Cucsa.053550, Cucsa.185700, Cucsa.151790, Cucsa.094940, Cucsa.074350, Cucsa.387750, Cucsa.065470, Cucsa.084780, Cucsa.339350, Cucsa.092110, Cucsa.041610, Cucsa.012700, Cucsa.238010, Cucsa.119640, Cucsa.117300, Cucsa.092420,
Cucsa.282760, Cucsa.240430, Cucsa.126700, Cucsa.197780, Cucsa.161450, Cucsa.104500, Cucsa.306800, Cucsa.114740, Cucsa.162500, Cucsa.086290, Cucsa.142250, Cucsa.395230, Cucsa.027330, Cucsa.169210, Cucsa.162190, Cucsa.195720, Cucsa.027350, Cucsa.385610, Cucsa.158920, Cucsa.151840, Cucsa.382040, Cucsa.322120, Cucsa.133200, Cucsa.272500, Cucsa.348730,
Cucsa.217800, Cucsa.038840, Cucsa.093460, Cucsa.045840, Cucsa.342970, Cucsa.129110, Cucsa.116540, Cucsa.022850, Cucsa.327770, Cucsa.175660, Cucsa.356930, Cucsa.288780, Cucsa.126070, Cucsa.241200, Cucsa.160780, Cucsa.085670, Cucsa.130440, Cucsa.377320, Cucsa.114260, Cucsa.244630, Cucsa.157120, Cucsa.321920, Cucsa.046670, Cucsa.136590, Cucsa.312450,
Cucsa.150060, Cucsa.255280, Cucsa.113300, Cucsa.205520, Cucsa.049910, Cucsa.002320, Cucsa.156420, Cucsa.326040, Cucsa.089290, Cucsa.281600, Cucsa.120330, Cucsa.002900, Cucsa.198920, Cucsa.334250, Cucsa.273160, Cucsa.132770, Cucsa.121050, Cucsa.102580, Cucsa.256220, Cucsa.091290, Cucsa.388760, Cucsa.031510, Cucsa.275250, Cucsa.097030, Cucsa.322530,
Cucsa.157130, Cucsa.098210, Cucsa.123000, Cucsa.132230, Cucsa.127390, Cucsa.111500, Cucsa.089950, Cucsa.237150, Cucsa.342520, Cucsa.327980, Cucsa.160350, Cucsa.370460, Cucsa.193380, Cucsa.240710, Cucsa.143210, Cucsa.012140, Cucsa.077690, Cucsa.313280, Cucsa.397740, Cucsa.034720, Cucsa.100860, Cucsa.069300, Cucsa.390830, Cucsa.169600, Cucsa.096140,
Cucsa.302460, Cucsa.104180, Cucsa.130490, Cucsa.095870, Cucsa.193340, Cucsa.309410, Cucsa.083590, Cucsa.101830, Cucsa.056040, Cucsa.058650, Cucsa.120510, Cucsa.280920, Cucsa.312740, Cucsa.256270, Cucsa.384770, Cucsa.103770, Cucsa.311830, Cucsa.193990, Cucsa.109120, Cucsa.023010, Cucsa.367250, Cucsa.113340, Cucsa.114400, Cucsa.058710, Cucsa.124730,
Cucsa.383200, Cucsa.383550, Cucsa.048990, Cucsa.388780, Cucsa.032300, Cucsa.284730, Cucsa.180030, Cucsa.245370, Cucsa.251120, Cucsa.363740, Cucsa.302090, Cucsa.207650, Cucsa.364520, Cucsa.083900, Cucsa.042100, Cucsa.132730, Cucsa.157760, Cucsa.014080, Cucsa.010980, Cucsa.043650, Cucsa.302170, Cucsa.096790, Cucsa.265780, Cucsa.014030, Cucsa.253270,
Cucsa.182670, Cucsa.356000, Cucsa.077980, Cucsa.149280, Cucsa.142550, Cucsa.218700, Cucsa.174070, Cucsa.181090, Cucsa.310110, Cucsa.094730, Cucsa.202020, Cucsa.141660, Cucsa.126110, Cucsa.107150, Cucsa.322820, Cucsa.340190, Cucsa.285160, Cucsa.394920, Cucsa.364780, Cucsa.129260, Cucsa.097510, Cucsa.011650, Cucsa.258940, Cucsa.386640, Cucsa.155500,
Cucsa.349080, Cucsa.362070, Cucsa.152060, Cucsa.348820, Cucsa.170410, Cucsa.302060, Cucsa.181820, Cucsa.147700, Cucsa.191620, Cucsa.132150, Cucsa.377750, Cucsa.219560, Cucsa.138460, Cucsa.179670, Cucsa.052110, Cucsa.058560, Cucsa.011870, Cucsa.271740, Cucsa.238540, Cucsa.102490, Cucsa.096010, Cucsa.116390, Cucsa.170050, Cucsa.008080, Cucsa.077170
